Glycosylphosphatidylinositol-anchor biosynthesis in Kitasatospora atroaurantiaca

Class: Glycolipid biosynthesis. Proteins placed by automatic annotation (unreviewed entries).

Other members. Genes: FB465_0486 (A0A561EJ01), FB465_2795 (A0A561EQ67), FB465_3778 (A0A561ESV7)
